# Inositol phosphate metabolism - Micrococcus sp. KBS0714
KEGG pathway mick00562
Organism: Micrococcus sp. KBS0714 (Prokaryotes > Bacteria > Actinomycetota > Micrococcus)
Genes are placed on KEGG's reference pathway by orthology. The organism may not use every step.
Class: Metabolism > Carbohydrate metabolism

[Reactions]
- 1D-myo-Inositol 3-phosphate => myo-Inositol. 1D-myo-Inositol 3-phosphate + H2O <=> myo-Inositol + Orthophosphate (R01187, EC 3.1.3.25). Catalysed by myo-inositol-1(or 4)-monophosphatase: B1A86_00001930, B1A86_00002750.
- Inositol 1-phosphate => myo-Inositol. Inositol 1-phosphate + H2O <=> myo-Inositol + Orthophosphate (R01185, EC 3.1.3.25). Catalysed by myo-inositol-1(or 4)-monophosphatase: B1A86_00001930, B1A86_00002750.
- 3-Oxopropanoate => Acetyl-CoA. 3-Oxopropanoate + CoA + NAD+ <=> Acetyl-CoA + CO2 + NADH + H+ (R00705, EC 1.2.1.18, 1.2.1.27). Catalysed by malonate-semialdehyde dehydrogenase (acetylating) / methylmalonate-semialdehyde dehydrogenase: B1A86_00001220.
- 3-Oxopropanoate => Acetyl-CoA. 3-Oxopropanoate + CoA + NADP+ <=> Acetyl-CoA + CO2 + NADPH + H+ (R00706, EC 1.2.1.18). Catalysed by malonate-semialdehyde dehydrogenase (acetylating) / methylmalonate-semialdehyde dehydrogenase: B1A86_00001220.
- Glycerone phosphate => D-Glyceraldehyde 3-phosphate. D-Glyceraldehyde 3-phosphate <=> Glycerone phosphate (R01015, EC 5.3.1.1). Catalysed by triosephosphate isomerase (TIM): B1A86_00005615.
- myo-Inositol 4-phosphate => myo-Inositol. myo-Inositol 4-phosphate + H2O <=> myo-Inositol + Orthophosphate (R01186, EC 3.1.3.25). Catalysed by myo-inositol-1(or 4)-monophosphatase: B1A86_00001930, B1A86_00002750.
- D-Glucose 6-phosphate <=> 1D-myo-Inositol 3-phosphate (R07324, EC 5.5.1.4). Catalysed by myo-inositol-1-phosphate synthase: B1A86_00011445.
